One subsystem of AGORA2 Achromobacter xylosoxidans NCTC10807, a genome-scale metabolic model of Achromobacter xylosoxidans NCTC10807, version 2.01: 151 reactions and 82 genes (part 2 of 3).

49. 9-methyl-3-hydroxy-decanoyl-ACP hydro-lyase, EC 4.2.1.59
   9-methyl-3-hydroxy-decanoyl-ACP → 9-methyl-trans-dec-2-enoyl-ACP + H2O  (cytosol)

50. 9mtdec2eACP[c][e]:nad[c]P+ oxidoreductase (A-specific, EC 1.3.1.10
   9-methyl-trans-dec-2-enoyl-ACP + H+ + NADPH → 9-methyl-decanoyl-ACP + NADP+  (cytosol)
   Genes: Achromobacter_xylosoxidans_NCTC10807__.RAST.CDS.3377 or Achromobacter_xylosoxidans_NCTC10807__.RAST.CDS.861

51. 9-methyl-decanoyl-ACPmalonyl-[acyl-carrier-protein] C-acyltransferase (decarboxylating), EC 2.3.1.41
   9-methyl-decanoyl-ACP + H+ + Malonyl-[acyl-carrier protein] → 11-methyl-3-oxo-dodecanoyl-ACP + acyl carrier protein + CO2  (cytosol)
   Genes: Achromobacter_xylosoxidans_NCTC10807__.RAST.CDS.1462 and Achromobacter_xylosoxidans_NCTC10807__.RAST.CDS.1458

52. 11-methyl-3-oxo-dodecanoyl-ACPNADP+ oxidoreductase, EC 1.1.1.100
   11-methyl-3-oxo-dodecanoyl-ACP + H+ + NADPH ⇌ 11-methyl-3-hydroxy-dodecanoyl-ACP + NADP+  (cytosol)
   Genes: Achromobacter_xylosoxidans_NCTC10807__.RAST.CDS.5747 or Achromobacter_xylosoxidans_NCTC10807__.RAST.CDS.1186 or Achromobacter_xylosoxidans_NCTC10807__.RAST.CDS.107 or Achromobacter_xylosoxidans_NCTC10807__.RAST.CDS.1460 or Achromobacter_xylosoxidans_NCTC10807__.RAST.CDS.3644 or Achromobacter_xylosoxidans_NCTC10807__.RAST.CDS.4020 or Achromobacter_xylosoxidans_NCTC10807__.RAST.CDS.5703 or Achromobacter_xylosoxidans_NCTC10807__.RAST.CDS.3200 or Achromobacter_xylosoxidans_NCTC10807__.RAST.CDS.3184 or Achromobacter_xylosoxidans_NCTC10807__.RAST.CDS.3660 or Achromobacter_xylosoxidans_NCTC10807__.RAST.CDS.825 or Achromobacter_xylosoxidans_NCTC10807__.RAST.CDS.4363 or Achromobacter_xylosoxidans_NCTC10807__.RAST.CDS.2347 or Achromobacter_xylosoxidans_NCTC10807__.RAST.CDS.5710 or Achromobacter_xylosoxidans_NCTC10807__.RAST.CDS.4540 or Achromobacter_xylosoxidans_NCTC10807__.RAST.CDS.2305 or Achromobacter_xylosoxidans_NCTC10807__.RAST.CDS.1333 or Achromobacter_xylosoxidans_NCTC10807__.RAST.CDS.4871 or Achromobacter_xylosoxidans_NCTC10807__.RAST.CDS.5199 or Achromobacter_xylosoxidans_NCTC10807__.RAST.CDS.5740 or Achromobacter_xylosoxidans_NCTC10807__.RAST.CDS.5762 or Achromobacter_xylosoxidans_NCTC10807__.RAST.CDS.1770 or Achromobacter_xylosoxidans_NCTC10807__.RAST.CDS.5746 or Achromobacter_xylosoxidans_NCTC10807__.RAST.CDS.2820 or Achromobacter_xylosoxidans_NCTC10807__.RAST.CDS.980 or Achromobacter_xylosoxidans_NCTC10807__.RAST.CDS.5116 or Achromobacter_xylosoxidans_NCTC10807__.RAST.CDS.5728

53. 11-methyl-3-hydroxy-dodecanoyl-ACP hydro-lyase, EC 4.2.1.59
   11-methyl-3-hydroxy-dodecanoyl-ACP → 11-methyl-trans-dodec-2-enoyl-ACP + H2O  (cytosol)

54. 11mtddec2eACP[c][e]:nad[c]P+ oxidoreductase (A-specific), EC 1.3.1.10
   11-methyl-trans-dodec-2-enoyl-ACP + H+ + NADPH → 11-methyl-dodecanoyl-ACP + NADP+  (cytosol)
   Genes: Achromobacter_xylosoxidans_NCTC10807__.RAST.CDS.861 or Achromobacter_xylosoxidans_NCTC10807__.RAST.CDS.3377

55. 11-methyl-trans-dodec-2-enoyl-ACPNAD+ oxidoreductase (A-specific), EC 1.3.1.9
   11-methyl-trans-dodec-2-enoyl-ACP + H+ + NADH → 11-methyl-dodecanoyl-ACP + NAD+  (cytosol)
   Genes: Achromobacter_xylosoxidans_NCTC10807__.RAST.CDS.721 or Achromobacter_xylosoxidans_NCTC10807__.RAST.CDS.5027

56. 9-methyl-trans-dec-2-enoyl-ACPNAD+ oxidoreductase (A-specific), EC 1.3.1.9
   9-methyl-trans-dec-2-enoyl-ACP + H+ + NADH → 9-methyl-decanoyl-ACP + NAD+  (cytosol)
   Genes: Achromobacter_xylosoxidans_NCTC10807__.RAST.CDS.721 or Achromobacter_xylosoxidans_NCTC10807__.RAST.CDS.5027

57. 7-methyl-trans-oct-2-enoyl-ACPNAD+ oxidoreductase (A-specific), EC 1.3.1.9
   7-methyl-trans-oct-2-enoyl-ACP + H+ + NADH → 7-methyl-octanoyl-ACP + NAD+  (cytosol)
   Genes: Achromobacter_xylosoxidans_NCTC10807__.RAST.CDS.721 or Achromobacter_xylosoxidans_NCTC10807__.RAST.CDS.5027

58. 5-methyl-trans-hex-2-enoyl-ACPNAD+ oxidoreductase (A-specific), EC 1.3.1.9
   5-methyl-trans-hex-2-enoyl-ACP + H+ + NADH → 5-methyl-hexanoyl-ACP + NAD+  (cytosol)
   Genes: Achromobacter_xylosoxidans_NCTC10807__.RAST.CDS.721 or Achromobacter_xylosoxidans_NCTC10807__.RAST.CDS.5027

59. 4-methyl-3-oxo-hexanoyl-ACPmalonyl-[acyl-carrier-protein] C-acyltransferase (decarboxylating), EC 2.3.1.41
   2-methylbutanoyl-ACP,2-methylbutyryl-ACP + H+ + Malonyl-[acyl-carrier protein] → 4-methyl-3-oxo-hexanoyl-ACP + acyl carrier protein + CO2  (cytosol)
   Genes: Achromobacter_xylosoxidans_NCTC10807__.RAST.CDS.1462 and Achromobacter_xylosoxidans_NCTC10807__.RAST.CDS.1458

60. 4-methyl-3-oxo-hexanoyl-ACPNADP+ oxidoreductase, EC 1.1.1.100
   4-methyl-3-oxo-hexanoyl-ACP + H+ + NADPH ⇌ 4-methyl-3-hydroxy-hexanoyl-ACP + NADP+  (cytosol)
   Genes: Achromobacter_xylosoxidans_NCTC10807__.RAST.CDS.3200 or Achromobacter_xylosoxidans_NCTC10807__.RAST.CDS.825 or Achromobacter_xylosoxidans_NCTC10807__.RAST.CDS.3660 or Achromobacter_xylosoxidans_NCTC10807__.RAST.CDS.3184 or Achromobacter_xylosoxidans_NCTC10807__.RAST.CDS.1186 or Achromobacter_xylosoxidans_NCTC10807__.RAST.CDS.5747 or Achromobacter_xylosoxidans_NCTC10807__.RAST.CDS.107 or Achromobacter_xylosoxidans_NCTC10807__.RAST.CDS.3644 or Achromobacter_xylosoxidans_NCTC10807__.RAST.CDS.1460 or Achromobacter_xylosoxidans_NCTC10807__.RAST.CDS.4020 or Achromobacter_xylosoxidans_NCTC10807__.RAST.CDS.5703 or Achromobacter_xylosoxidans_NCTC10807__.RAST.CDS.2820 or Achromobacter_xylosoxidans_NCTC10807__.RAST.CDS.980 or Achromobacter_xylosoxidans_NCTC10807__.RAST.CDS.5728 or Achromobacter_xylosoxidans_NCTC10807__.RAST.CDS.5116 or Achromobacter_xylosoxidans_NCTC10807__.RAST.CDS.2347 or Achromobacter_xylosoxidans_NCTC10807__.RAST.CDS.5710 or Achromobacter_xylosoxidans_NCTC10807__.RAST.CDS.4363 or Achromobacter_xylosoxidans_NCTC10807__.RAST.CDS.4540 or Achromobacter_xylosoxidans_NCTC10807__.RAST.CDS.2305 or Achromobacter_xylosoxidans_NCTC10807__.RAST.CDS.4871 or Achromobacter_xylosoxidans_NCTC10807__.RAST.CDS.1333 or Achromobacter_xylosoxidans_NCTC10807__.RAST.CDS.5762 or Achromobacter_xylosoxidans_NCTC10807__.RAST.CDS.5746 or Achromobacter_xylosoxidans_NCTC10807__.RAST.CDS.1770 or Achromobacter_xylosoxidans_NCTC10807__.RAST.CDS.5199 or Achromobacter_xylosoxidans_NCTC10807__.RAST.CDS.5740

61. 4-methyl-3-hydroxy-hexanoyl-ACP hydro-lyase, EC 4.2.1.59
   4-methyl-3-hydroxy-hexanoyl-ACP → 4-methyl-trans-hex-2-enoyl-ACP + H2O  (cytosol)

62. 4mthex2eACP[c][e]:nad[c]P+ oxidoreductase (A-specific), EC 1.3.1.10
   4-methyl-trans-hex-2-enoyl-ACP + H+ + NADPH → 4-methyl-hexanoyl-ACP + NADP+  (cytosol)
   Genes: Achromobacter_xylosoxidans_NCTC10807__.RAST.CDS.3377 or Achromobacter_xylosoxidans_NCTC10807__.RAST.CDS.861

63. 4-methyl-hexanoyl-ACPmalonyl-[acyl-carrier-protein] C-acyltransferase (decarboxylating), EC 2.3.1.41
   4-methyl-hexanoyl-ACP + H+ + Malonyl-[acyl-carrier protein] → 6-methyl-3-oxo-octanoyl-ACP + acyl carrier protein + CO2  (cytosol)
   Genes: Achromobacter_xylosoxidans_NCTC10807__.RAST.CDS.1462 and Achromobacter_xylosoxidans_NCTC10807__.RAST.CDS.1458

64. 6-methyl-3-oxo-octanoyl-ACPNADP+ oxidoreductase, EC 1.1.1.100
   6-methyl-3-oxo-octanoyl-ACP + H+ + NADPH ⇌ 6-methyl-3-hydroxy-octanoyl-ACP + NADP+  (cytosol)
   Genes: Achromobacter_xylosoxidans_NCTC10807__.RAST.CDS.2820 or Achromobacter_xylosoxidans_NCTC10807__.RAST.CDS.980 or Achromobacter_xylosoxidans_NCTC10807__.RAST.CDS.5728 or Achromobacter_xylosoxidans_NCTC10807__.RAST.CDS.5116 or Achromobacter_xylosoxidans_NCTC10807__.RAST.CDS.4540 or Achromobacter_xylosoxidans_NCTC10807__.RAST.CDS.2305 or Achromobacter_xylosoxidans_NCTC10807__.RAST.CDS.5710 or Achromobacter_xylosoxidans_NCTC10807__.RAST.CDS.2347 or Achromobacter_xylosoxidans_NCTC10807__.RAST.CDS.4363 or Achromobacter_xylosoxidans_NCTC10807__.RAST.CDS.5746 or Achromobacter_xylosoxidans_NCTC10807__.RAST.CDS.5762 or Achromobacter_xylosoxidans_NCTC10807__.RAST.CDS.1770 or Achromobacter_xylosoxidans_NCTC10807__.RAST.CDS.5740 or Achromobacter_xylosoxidans_NCTC10807__.RAST.CDS.5199 or Achromobacter_xylosoxidans_NCTC10807__.RAST.CDS.4871 or Achromobacter_xylosoxidans_NCTC10807__.RAST.CDS.1333 or Achromobacter_xylosoxidans_NCTC10807__.RAST.CDS.3200 or Achromobacter_xylosoxidans_NCTC10807__.RAST.CDS.825 or Achromobacter_xylosoxidans_NCTC10807__.RAST.CDS.3660 or Achromobacter_xylosoxidans_NCTC10807__.RAST.CDS.3184 or Achromobacter_xylosoxidans_NCTC10807__.RAST.CDS.3644 or Achromobacter_xylosoxidans_NCTC10807__.RAST.CDS.1460 or Achromobacter_xylosoxidans_NCTC10807__.RAST.CDS.107 or Achromobacter_xylosoxidans_NCTC10807__.RAST.CDS.5747 or Achromobacter_xylosoxidans_NCTC10807__.RAST.CDS.1186 or Achromobacter_xylosoxidans_NCTC10807__.RAST.CDS.5703 or Achromobacter_xylosoxidans_NCTC10807__.RAST.CDS.4020

65. 6-methyl-3-hydroxy-octanoyl-ACP hydro-lyase, EC 4.2.1.59
   6-methyl-3-hydroxy-octanoyl-ACP → 6-methyl-trans-oct-2-enoyl-ACP + H2O  (cytosol)

66. 6mtoct2eACP[c][e]:nad[c]P+ oxidoreductase (A-specific), EC 1.3.1.10
   6-methyl-trans-oct-2-enoyl-ACP + H+ + NADPH → 6-methyl-octanoyl-ACP + NADP+  (cytosol)
   Genes: Achromobacter_xylosoxidans_NCTC10807__.RAST.CDS.861 or Achromobacter_xylosoxidans_NCTC10807__.RAST.CDS.3377

67. 6-methyl-octanoyl-ACPmalonyl-[acyl-carrier-protein] C-acyltransferase (decarboxylating), EC 2.3.1.41
   6-methyl-octanoyl-ACP + H+ + Malonyl-[acyl-carrier protein] → 8-methyl-3-oxo-decanoyl-ACP + acyl carrier protein + CO2  (cytosol)
   Genes: Achromobacter_xylosoxidans_NCTC10807__.RAST.CDS.1458 and Achromobacter_xylosoxidans_NCTC10807__.RAST.CDS.1462

68. 8-methyl-3-oxo-decanoyl-ACPNADP+ oxidoreductase, EC 1.1.1.100
   8-methyl-3-oxo-decanoyl-ACP + H+ + NADPH ⇌ 8-methyl-3-hydroxy-decanoyl-ACP + NADP+  (cytosol)
   Genes: Achromobacter_xylosoxidans_NCTC10807__.RAST.CDS.1186 or Achromobacter_xylosoxidans_NCTC10807__.RAST.CDS.5747 or Achromobacter_xylosoxidans_NCTC10807__.RAST.CDS.107 or Achromobacter_xylosoxidans_NCTC10807__.RAST.CDS.3644 or Achromobacter_xylosoxidans_NCTC10807__.RAST.CDS.1460 or Achromobacter_xylosoxidans_NCTC10807__.RAST.CDS.4020 or Achromobacter_xylosoxidans_NCTC10807__.RAST.CDS.5703 or Achromobacter_xylosoxidans_NCTC10807__.RAST.CDS.3200 or Achromobacter_xylosoxidans_NCTC10807__.RAST.CDS.3184 or Achromobacter_xylosoxidans_NCTC10807__.RAST.CDS.3660 or Achromobacter_xylosoxidans_NCTC10807__.RAST.CDS.825 or Achromobacter_xylosoxidans_NCTC10807__.RAST.CDS.4363 or Achromobacter_xylosoxidans_NCTC10807__.RAST.CDS.2347 or Achromobacter_xylosoxidans_NCTC10807__.RAST.CDS.5710 or Achromobacter_xylosoxidans_NCTC10807__.RAST.CDS.4540 or Achromobacter_xylosoxidans_NCTC10807__.RAST.CDS.2305 or Achromobacter_xylosoxidans_NCTC10807__.RAST.CDS.1333 or Achromobacter_xylosoxidans_NCTC10807__.RAST.CDS.4871 or Achromobacter_xylosoxidans_NCTC10807__.RAST.CDS.5740 or Achromobacter_xylosoxidans_NCTC10807__.RAST.CDS.5199 or Achromobacter_xylosoxidans_NCTC10807__.RAST.CDS.5762 or Achromobacter_xylosoxidans_NCTC10807__.RAST.CDS.1770 or Achromobacter_xylosoxidans_NCTC10807__.RAST.CDS.5746 or Achromobacter_xylosoxidans_NCTC10807__.RAST.CDS.2820 or Achromobacter_xylosoxidans_NCTC10807__.RAST.CDS.980 or Achromobacter_xylosoxidans_NCTC10807__.RAST.CDS.5116 or Achromobacter_xylosoxidans_NCTC10807__.RAST.CDS.5728

69. 8-methyl-3-hydroxy-decanoyl-ACP hydro-lyase, EC 4.2.1.59
   8-methyl-3-hydroxy-decanoyl-ACP → 8-methyl-trans-dec-2-enoyl-ACP + H2O  (cytosol)

70. 8mtdec2eACP[c][e]:nad[c]P+ oxidoreductase (A-specific), EC 1.3.1.10
   8-methyl-trans-dec-2-enoyl-ACP + H+ + NADPH → 8-methyl-decanoyl-ACP + NADP+  (cytosol)
   Genes: Achromobacter_xylosoxidans_NCTC10807__.RAST.CDS.861 or Achromobacter_xylosoxidans_NCTC10807__.RAST.CDS.3377

71. 8-methyl-decanoyl-ACPmalonyl-[acyl-carrier-protein] C-acyltransferase (decarboxylating), EC 2.3.1.41
   8-methyl-decanoyl-ACP + H+ + Malonyl-[acyl-carrier protein] → 10-methyl-3-oxo-dodecanoyl-ACP + acyl carrier protein + CO2  (cytosol)
   Genes: Achromobacter_xylosoxidans_NCTC10807__.RAST.CDS.1462 and Achromobacter_xylosoxidans_NCTC10807__.RAST.CDS.1458

72. 10-methyl-3-oxo-dodecanoyl-ACPNADP+ oxidoreductase, EC 1.1.1.100
   10-methyl-3-oxo-dodecanoyl-ACP + H+ + NADPH ⇌ 10-methyl-3-hydroxy-dodecanoyl-ACP + NADP+  (cytosol)
   Genes: Achromobacter_xylosoxidans_NCTC10807__.RAST.CDS.1460 or Achromobacter_xylosoxidans_NCTC10807__.RAST.CDS.3644 or Achromobacter_xylosoxidans_NCTC10807__.RAST.CDS.5747 or Achromobacter_xylosoxidans_NCTC10807__.RAST.CDS.107 or Achromobacter_xylosoxidans_NCTC10807__.RAST.CDS.1186 or Achromobacter_xylosoxidans_NCTC10807__.RAST.CDS.5703 or Achromobacter_xylosoxidans_NCTC10807__.RAST.CDS.4020 or Achromobacter_xylosoxidans_NCTC10807__.RAST.CDS.3200 or Achromobacter_xylosoxidans_NCTC10807__.RAST.CDS.825 or Achromobacter_xylosoxidans_NCTC10807__.RAST.CDS.3660 or Achromobacter_xylosoxidans_NCTC10807__.RAST.CDS.3184 or Achromobacter_xylosoxidans_NCTC10807__.RAST.CDS.4540 or Achromobacter_xylosoxidans_NCTC10807__.RAST.CDS.2305 or Achromobacter_xylosoxidans_NCTC10807__.RAST.CDS.2347 or Achromobacter_xylosoxidans_NCTC10807__.RAST.CDS.5710 or Achromobacter_xylosoxidans_NCTC10807__.RAST.CDS.4363 or Achromobacter_xylosoxidans_NCTC10807__.RAST.CDS.1770 or Achromobacter_xylosoxidans_NCTC10807__.RAST.CDS.5762 or Achromobacter_xylosoxidans_NCTC10807__.RAST.CDS.5746 or Achromobacter_xylosoxidans_NCTC10807__.RAST.CDS.5199 or Achromobacter_xylosoxidans_NCTC10807__.RAST.CDS.5740 or Achromobacter_xylosoxidans_NCTC10807__.RAST.CDS.4871 or Achromobacter_xylosoxidans_NCTC10807__.RAST.CDS.1333 or Achromobacter_xylosoxidans_NCTC10807__.RAST.CDS.2820 or Achromobacter_xylosoxidans_NCTC10807__.RAST.CDS.980 or Achromobacter_xylosoxidans_NCTC10807__.RAST.CDS.5728 or Achromobacter_xylosoxidans_NCTC10807__.RAST.CDS.5116

73. 10-methyl-3-hydroxy-dodecanoyl-ACP hydro-lyase, EC 4.2.1.59
   10-methyl-3-hydroxy-dodecanoyl-ACP → 10-methyl-trans-dodec-2-enoyl-ACP + H2O  (cytosol)

74. 10mtddec2eACP[c][e]:nad[c]P+ oxidoreductase (A-specific), EC 1.3.1.10
   10-methyl-trans-dodec-2-enoyl-ACP + H+ + NADPH → 10-methyl-dodecanoyl-ACP + NADP+  (cytosol)
   Genes: Achromobacter_xylosoxidans_NCTC10807__.RAST.CDS.3377 or Achromobacter_xylosoxidans_NCTC10807__.RAST.CDS.861

75. 10-methyl-trans-dodec-2-enoyl-ACPNAD+ oxidoreductase (A-specific), EC 1.3.1.9
   10-methyl-trans-dodec-2-enoyl-ACP + H+ + NADH → 10-methyl-dodecanoyl-ACP + NAD+  (cytosol)
   Genes: Achromobacter_xylosoxidans_NCTC10807__.RAST.CDS.5027 or Achromobacter_xylosoxidans_NCTC10807__.RAST.CDS.721

76. 8-methyl-trans-dec-2-enoyl-ACPNAD+ oxidoreductase (A-specific), EC 1.3.1.9
   8-methyl-trans-dec-2-enoyl-ACP + H+ + NADH → 8-methyl-decanoyl-ACP + NAD+  (cytosol)
   Genes: Achromobacter_xylosoxidans_NCTC10807__.RAST.CDS.721 or Achromobacter_xylosoxidans_NCTC10807__.RAST.CDS.5027

77. 6-methyl-trans-oct-2-enoyl-ACPNAD+ oxidoreductase (A-specific), EC 1.3.1.9
   6-methyl-trans-oct-2-enoyl-ACP + H+ + NADH → 6-methyl-octanoyl-ACP + NAD+  (cytosol)
   Genes: Achromobacter_xylosoxidans_NCTC10807__.RAST.CDS.5027 or Achromobacter_xylosoxidans_NCTC10807__.RAST.CDS.721

78. 4-methyl-trans-hex-2-enoyl-ACPNAD+ oxidoreductase (A-specific), EC 1.3.1.9
   4-methyl-trans-hex-2-enoyl-ACP + H+ + NADH → 4-methyl-hexanoyl-ACP + NAD+  (cytosol)
   Genes: Achromobacter_xylosoxidans_NCTC10807__.RAST.CDS.721 or Achromobacter_xylosoxidans_NCTC10807__.RAST.CDS.5027

79. 4-methyl-pentanoyl-ACPmalonyl-[acyl-carrier-protein] C-acyltransferase (decarboxylating), EC 2.3.1.41
   4-methyl-pentanoyl-ACP + H+ + Malonyl-[acyl-carrier protein] → 6-methyl-3-oxo-heptanoyl-ACP + acyl carrier protein + CO2  (cytosol)
   Genes: Achromobacter_xylosoxidans_NCTC10807__.RAST.CDS.1458 and Achromobacter_xylosoxidans_NCTC10807__.RAST.CDS.1462

80. 6-methyl-3-oxo-heptanoyl-ACPNADP+ oxidoreductase, EC 1.1.1.100
   6-methyl-3-oxo-heptanoyl-ACP + H+ + NADPH ⇌ 6-methyl-3-hydroxy-heptanoyl-ACP + NADP+  (cytosol)
   Genes: Achromobacter_xylosoxidans_NCTC10807__.RAST.CDS.1460 or Achromobacter_xylosoxidans_NCTC10807__.RAST.CDS.3644 or Achromobacter_xylosoxidans_NCTC10807__.RAST.CDS.5747 or Achromobacter_xylosoxidans_NCTC10807__.RAST.CDS.107 or Achromobacter_xylosoxidans_NCTC10807__.RAST.CDS.1186 or Achromobacter_xylosoxidans_NCTC10807__.RAST.CDS.5703 or Achromobacter_xylosoxidans_NCTC10807__.RAST.CDS.4020 or Achromobacter_xylosoxidans_NCTC10807__.RAST.CDS.3200 or Achromobacter_xylosoxidans_NCTC10807__.RAST.CDS.825 or Achromobacter_xylosoxidans_NCTC10807__.RAST.CDS.3660 or Achromobacter_xylosoxidans_NCTC10807__.RAST.CDS.3184 or Achromobacter_xylosoxidans_NCTC10807__.RAST.CDS.4540 or Achromobacter_xylosoxidans_NCTC10807__.RAST.CDS.2305 or Achromobacter_xylosoxidans_NCTC10807__.RAST.CDS.5710 or Achromobacter_xylosoxidans_NCTC10807__.RAST.CDS.2347 or Achromobacter_xylosoxidans_NCTC10807__.RAST.CDS.4363 or Achromobacter_xylosoxidans_NCTC10807__.RAST.CDS.5762 or Achromobacter_xylosoxidans_NCTC10807__.RAST.CDS.5746 or Achromobacter_xylosoxidans_NCTC10807__.RAST.CDS.1770 or Achromobacter_xylosoxidans_NCTC10807__.RAST.CDS.5199 or Achromobacter_xylosoxidans_NCTC10807__.RAST.CDS.5740 or Achromobacter_xylosoxidans_NCTC10807__.RAST.CDS.4871 or Achromobacter_xylosoxidans_NCTC10807__.RAST.CDS.1333 or Achromobacter_xylosoxidans_NCTC10807__.RAST.CDS.980 or Achromobacter_xylosoxidans_NCTC10807__.RAST.CDS.2820 or Achromobacter_xylosoxidans_NCTC10807__.RAST.CDS.5728 or Achromobacter_xylosoxidans_NCTC10807__.RAST.CDS.5116

81. 3-oxoacyl-[acyl-carrier-protein] synthase (n-C6:0), EC 2.3.1.41
   Butyryl-ACP (n-C4:0ACP) + H+ + Malonyl-[acyl-carrier protein] → 3-Oxohexanoyl-[acyl-carrier protein] + acyl carrier protein + CO2  (cytosol)
   Genes: Achromobacter_xylosoxidans_NCTC10807__.RAST.CDS.1462 and Achromobacter_xylosoxidans_NCTC10807__.RAST.CDS.1458

82. 3-oxoacyl-[acyl-carrier-protein] reductase (n-C6:0), EC 1.1.1.100
   3-Oxohexanoyl-[acyl-carrier protein] + H+ + NADPH ⇌ (R)-3-Hydroxyhexanoyl-[acyl-carrier protein] + NADP+  (cytosol)
   Genes: Achromobacter_xylosoxidans_NCTC10807__.RAST.CDS.5746 or Achromobacter_xylosoxidans_NCTC10807__.RAST.CDS.5762 or Achromobacter_xylosoxidans_NCTC10807__.RAST.CDS.1770 or Achromobacter_xylosoxidans_NCTC10807__.RAST.CDS.5199 or Achromobacter_xylosoxidans_NCTC10807__.RAST.CDS.5740 or Achromobacter_xylosoxidans_NCTC10807__.RAST.CDS.4871 or Achromobacter_xylosoxidans_NCTC10807__.RAST.CDS.1333 or Achromobacter_xylosoxidans_NCTC10807__.RAST.CDS.4540 or Achromobacter_xylosoxidans_NCTC10807__.RAST.CDS.2305 or Achromobacter_xylosoxidans_NCTC10807__.RAST.CDS.5710 or Achromobacter_xylosoxidans_NCTC10807__.RAST.CDS.2347 or Achromobacter_xylosoxidans_NCTC10807__.RAST.CDS.4363 or Achromobacter_xylosoxidans_NCTC10807__.RAST.CDS.5728 or Achromobacter_xylosoxidans_NCTC10807__.RAST.CDS.5116 or Achromobacter_xylosoxidans_NCTC10807__.RAST.CDS.2820 or Achromobacter_xylosoxidans_NCTC10807__.RAST.CDS.980 or Achromobacter_xylosoxidans_NCTC10807__.RAST.CDS.5703 or Achromobacter_xylosoxidans_NCTC10807__.RAST.CDS.4020 or Achromobacter_xylosoxidans_NCTC10807__.RAST.CDS.1460 or Achromobacter_xylosoxidans_NCTC10807__.RAST.CDS.3644 or Achromobacter_xylosoxidans_NCTC10807__.RAST.CDS.1186 or Achromobacter_xylosoxidans_NCTC10807__.RAST.CDS.5747 or Achromobacter_xylosoxidans_NCTC10807__.RAST.CDS.107 or Achromobacter_xylosoxidans_NCTC10807__.RAST.CDS.825 or Achromobacter_xylosoxidans_NCTC10807__.RAST.CDS.3660 or Achromobacter_xylosoxidans_NCTC10807__.RAST.CDS.3184 or Achromobacter_xylosoxidans_NCTC10807__.RAST.CDS.3200

83. 6-methyl-heptanoyl-ACPmalonyl-[acyl-carrier-protein] C-acyltransferase (decarboxylating), EC 2.3.1.41
   6-methyl-heptanoyl-ACP + H+ + Malonyl-[acyl-carrier protein] → 8-methyl-3-oxo-nonanoyl-ACP + acyl carrier protein + CO2  (cytosol)
   Genes: Achromobacter_xylosoxidans_NCTC10807__.RAST.CDS.1458 and Achromobacter_xylosoxidans_NCTC10807__.RAST.CDS.1462

84. 8-methyl-3-oxo-nonanoyl-ACPNADP+ oxidoreductase, EC 1.1.1.100
   8-methyl-3-oxo-nonanoyl-ACP + H+ + NADPH ⇌ 8-methyl-3-hydroxy-nonanoyl-ACP + NADP+  (cytosol)
   Genes: Achromobacter_xylosoxidans_NCTC10807__.RAST.CDS.5116 or Achromobacter_xylosoxidans_NCTC10807__.RAST.CDS.5728 or Achromobacter_xylosoxidans_NCTC10807__.RAST.CDS.980 or Achromobacter_xylosoxidans_NCTC10807__.RAST.CDS.2820 or Achromobacter_xylosoxidans_NCTC10807__.RAST.CDS.5199 or Achromobacter_xylosoxidans_NCTC10807__.RAST.CDS.5740 or Achromobacter_xylosoxidans_NCTC10807__.RAST.CDS.5762 or Achromobacter_xylosoxidans_NCTC10807__.RAST.CDS.5746 or Achromobacter_xylosoxidans_NCTC10807__.RAST.CDS.1770 or Achromobacter_xylosoxidans_NCTC10807__.RAST.CDS.1333 or Achromobacter_xylosoxidans_NCTC10807__.RAST.CDS.4871 or Achromobacter_xylosoxidans_NCTC10807__.RAST.CDS.2305 or Achromobacter_xylosoxidans_NCTC10807__.RAST.CDS.4540 or Achromobacter_xylosoxidans_NCTC10807__.RAST.CDS.4363 or Achromobacter_xylosoxidans_NCTC10807__.RAST.CDS.2347 or Achromobacter_xylosoxidans_NCTC10807__.RAST.CDS.5710 or Achromobacter_xylosoxidans_NCTC10807__.RAST.CDS.3184 or Achromobacter_xylosoxidans_NCTC10807__.RAST.CDS.825 or Achromobacter_xylosoxidans_NCTC10807__.RAST.CDS.3660 or Achromobacter_xylosoxidans_NCTC10807__.RAST.CDS.3200 or Achromobacter_xylosoxidans_NCTC10807__.RAST.CDS.5703 or Achromobacter_xylosoxidans_NCTC10807__.RAST.CDS.4020 or Achromobacter_xylosoxidans_NCTC10807__.RAST.CDS.3644 or Achromobacter_xylosoxidans_NCTC10807__.RAST.CDS.1460 or Achromobacter_xylosoxidans_NCTC10807__.RAST.CDS.5747 or Achromobacter_xylosoxidans_NCTC10807__.RAST.CDS.107 or Achromobacter_xylosoxidans_NCTC10807__.RAST.CDS.1186

85. 3-oxoacyl-[acyl-carrier-protein] synthase (n-C8:0), EC 2.3.1.41
   H+ + Hexanoyl-ACP (n-C6:0ACP) + Malonyl-[acyl-carrier protein] → 3-Oxooctanoyl-[acyl-carrier protein] + acyl carrier protein + CO2  (cytosol)
   Genes: Achromobacter_xylosoxidans_NCTC10807__.RAST.CDS.1462 and Achromobacter_xylosoxidans_NCTC10807__.RAST.CDS.1458

86. 3-oxoacyl-[acyl-carrier-protein] reductase (n-C8:0), EC 1.1.1.100
   3-Oxooctanoyl-[acyl-carrier protein] + H+ + NADPH ⇌ (R)-3-Hydroxyoctanoyl-[acyl-carrier protein] + NADP+  (cytosol)
   Genes: Achromobacter_xylosoxidans_NCTC10807__.RAST.CDS.825 or Achromobacter_xylosoxidans_NCTC10807__.RAST.CDS.3660 or Achromobacter_xylosoxidans_NCTC10807__.RAST.CDS.3184 or Achromobacter_xylosoxidans_NCTC10807__.RAST.CDS.3200 or Achromobacter_xylosoxidans_NCTC10807__.RAST.CDS.5703 or Achromobacter_xylosoxidans_NCTC10807__.RAST.CDS.4020 or Achromobacter_xylosoxidans_NCTC10807__.RAST.CDS.1460 or Achromobacter_xylosoxidans_NCTC10807__.RAST.CDS.3644 or Achromobacter_xylosoxidans_NCTC10807__.RAST.CDS.5747 or Achromobacter_xylosoxidans_NCTC10807__.RAST.CDS.107 or Achromobacter_xylosoxidans_NCTC10807__.RAST.CDS.1186 or Achromobacter_xylosoxidans_NCTC10807__.RAST.CDS.5728 or Achromobacter_xylosoxidans_NCTC10807__.RAST.CDS.5116 or Achromobacter_xylosoxidans_NCTC10807__.RAST.CDS.2820 or Achromobacter_xylosoxidans_NCTC10807__.RAST.CDS.980 or Achromobacter_xylosoxidans_NCTC10807__.RAST.CDS.1770 or Achromobacter_xylosoxidans_NCTC10807__.RAST.CDS.5762 or Achromobacter_xylosoxidans_NCTC10807__.RAST.CDS.5746 or Achromobacter_xylosoxidans_NCTC10807__.RAST.CDS.5199 or Achromobacter_xylosoxidans_NCTC10807__.RAST.CDS.5740 or Achromobacter_xylosoxidans_NCTC10807__.RAST.CDS.4871 or Achromobacter_xylosoxidans_NCTC10807__.RAST.CDS.1333 or Achromobacter_xylosoxidans_NCTC10807__.RAST.CDS.4540 or Achromobacter_xylosoxidans_NCTC10807__.RAST.CDS.2305 or Achromobacter_xylosoxidans_NCTC10807__.RAST.CDS.5710 or Achromobacter_xylosoxidans_NCTC10807__.RAST.CDS.2347 or Achromobacter_xylosoxidans_NCTC10807__.RAST.CDS.4363

87. 8-methyl-nonanoyl-ACPmalonyl-[acyl-carrier-protein] C-acyltransferase (decarboxylating), EC 2.3.1.41
   8-methyl-nonanoyl-ACP + H+ + Malonyl-[acyl-carrier protein] → 10-methyl-3-oxo-undecanoyl-ACP + acyl carrier protein + CO2  (cytosol)
   Genes: Achromobacter_xylosoxidans_NCTC10807__.RAST.CDS.1462 and Achromobacter_xylosoxidans_NCTC10807__.RAST.CDS.1458

88. 10-methyl-3-oxo-undecanoyl-ACPNADP+ oxidoreductase, EC 1.1.1.100
   10-methyl-3-oxo-undecanoyl-ACP + H+ + NADPH ⇌ 10-methyl-3-hydroxy-undecanoyl-ACP + NADP+  (cytosol)
   Genes: Achromobacter_xylosoxidans_NCTC10807__.RAST.CDS.5740 or Achromobacter_xylosoxidans_NCTC10807__.RAST.CDS.5199 or Achromobacter_xylosoxidans_NCTC10807__.RAST.CDS.5762 or Achromobacter_xylosoxidans_NCTC10807__.RAST.CDS.5746 or Achromobacter_xylosoxidans_NCTC10807__.RAST.CDS.1770 or Achromobacter_xylosoxidans_NCTC10807__.RAST.CDS.1333 or Achromobacter_xylosoxidans_NCTC10807__.RAST.CDS.4871 or Achromobacter_xylosoxidans_NCTC10807__.RAST.CDS.2305 or Achromobacter_xylosoxidans_NCTC10807__.RAST.CDS.4540 or Achromobacter_xylosoxidans_NCTC10807__.RAST.CDS.4363 or Achromobacter_xylosoxidans_NCTC10807__.RAST.CDS.5710 or Achromobacter_xylosoxidans_NCTC10807__.RAST.CDS.2347 or Achromobacter_xylosoxidans_NCTC10807__.RAST.CDS.5116 or Achromobacter_xylosoxidans_NCTC10807__.RAST.CDS.5728 or Achromobacter_xylosoxidans_NCTC10807__.RAST.CDS.2820 or Achromobacter_xylosoxidans_NCTC10807__.RAST.CDS.980 or Achromobacter_xylosoxidans_NCTC10807__.RAST.CDS.5703 or Achromobacter_xylosoxidans_NCTC10807__.RAST.CDS.4020 or Achromobacter_xylosoxidans_NCTC10807__.RAST.CDS.3644 or Achromobacter_xylosoxidans_NCTC10807__.RAST.CDS.1460 or Achromobacter_xylosoxidans_NCTC10807__.RAST.CDS.5747 or Achromobacter_xylosoxidans_NCTC10807__.RAST.CDS.1186 or Achromobacter_xylosoxidans_NCTC10807__.RAST.CDS.107 or Achromobacter_xylosoxidans_NCTC10807__.RAST.CDS.3184 or Achromobacter_xylosoxidans_NCTC10807__.RAST.CDS.825 or Achromobacter_xylosoxidans_NCTC10807__.RAST.CDS.3660 or Achromobacter_xylosoxidans_NCTC10807__.RAST.CDS.3200

89. beta-ketoacyl-ACP synthase, EC 2.3.1.41
   Acetyl-ACP + H+ + Malonyl-[acyl-carrier protein] → acyl carrier protein + Acetoacetyl-ACP + CO2  (cytosol)
   Genes: Achromobacter_xylosoxidans_NCTC10807__.RAST.CDS.1462 and Achromobacter_xylosoxidans_NCTC10807__.RAST.CDS.1458

90. 3-oxoacyl-[acyl-carrier-protein] reductase (n-C4:0), EC 1.1.1.100
   Acetoacetyl-ACP + H+ + NADPH ⇌ (3R)-3-Hydroxyacyl-[acyl-carrier protein] + NADP+  (cytosol)
   Genes: Achromobacter_xylosoxidans_NCTC10807__.RAST.CDS.5728 or Achromobacter_xylosoxidans_NCTC10807__.RAST.CDS.5116 or Achromobacter_xylosoxidans_NCTC10807__.RAST.CDS.2820 or Achromobacter_xylosoxidans_NCTC10807__.RAST.CDS.980 or Achromobacter_xylosoxidans_NCTC10807__.RAST.CDS.1770 or Achromobacter_xylosoxidans_NCTC10807__.RAST.CDS.5762 or Achromobacter_xylosoxidans_NCTC10807__.RAST.CDS.5746 or Achromobacter_xylosoxidans_NCTC10807__.RAST.CDS.5199 or Achromobacter_xylosoxidans_NCTC10807__.RAST.CDS.5740 or Achromobacter_xylosoxidans_NCTC10807__.RAST.CDS.4871 or Achromobacter_xylosoxidans_NCTC10807__.RAST.CDS.1333 or Achromobacter_xylosoxidans_NCTC10807__.RAST.CDS.2305 or Achromobacter_xylosoxidans_NCTC10807__.RAST.CDS.4540 or Achromobacter_xylosoxidans_NCTC10807__.RAST.CDS.2347 or Achromobacter_xylosoxidans_NCTC10807__.RAST.CDS.5710 or Achromobacter_xylosoxidans_NCTC10807__.RAST.CDS.4363 or Achromobacter_xylosoxidans_NCTC10807__.RAST.CDS.3660 or Achromobacter_xylosoxidans_NCTC10807__.RAST.CDS.825 or Achromobacter_xylosoxidans_NCTC10807__.RAST.CDS.3184 or Achromobacter_xylosoxidans_NCTC10807__.RAST.CDS.3200 or Achromobacter_xylosoxidans_NCTC10807__.RAST.CDS.5703 or Achromobacter_xylosoxidans_NCTC10807__.RAST.CDS.4020 or Achromobacter_xylosoxidans_NCTC10807__.RAST.CDS.1460 or Achromobacter_xylosoxidans_NCTC10807__.RAST.CDS.3644 or Achromobacter_xylosoxidans_NCTC10807__.RAST.CDS.1186 or Achromobacter_xylosoxidans_NCTC10807__.RAST.CDS.5747 or Achromobacter_xylosoxidans_NCTC10807__.RAST.CDS.107

91. enoyl-[acyl-carrier-protein] reductase (NADPH) (n-C10:0), EC 1.3.1.10
   H+ + NADPH + trans-Dec-2-enoyl-[acyl-carrier protein] → Decanoyl-ACP (n-C10:0ACP) + NADP+  (cytosol)
   Genes: Achromobacter_xylosoxidans_NCTC10807__.RAST.CDS.3377 or Achromobacter_xylosoxidans_NCTC10807__.RAST.CDS.861

92. 10mtundec2eACP[c][e]:nad[c]P+ oxidoreductase (A-specific), EC 1.3.1.10
   10-methyl-trans-undec-2-enoyl-ACP + H+ + NADPH → 10-methyl-undecanoyl-ACP + NADP+  (cytosol)
   Genes: Achromobacter_xylosoxidans_NCTC10807__.RAST.CDS.3377 or Achromobacter_xylosoxidans_NCTC10807__.RAST.CDS.861

93. 10-methyl-trans-undec-2-enoyl-ACPNAD+ oxidoreductase (A-specific), EC 1.3.1.9
   10-methyl-trans-undec-2-enoyl-ACP + H+ + NADH → 10-methyl-undecanoyl-ACP + NAD+  (cytosol)
   Genes: Achromobacter_xylosoxidans_NCTC10807__.RAST.CDS.721 or Achromobacter_xylosoxidans_NCTC10807__.RAST.CDS.5027

94. enoyl-[acyl-carrier-protein] reductase (NADH) (n-C12:0), EC 1.3.1.9
   H+ + NADH + trans-Dodec-2-enoyl-[acyl-carrier protein] → Dodecanoyl-ACP (n-C12:0ACP) + NAD+  (cytosol)
   Genes: Achromobacter_xylosoxidans_NCTC10807__.RAST.CDS.5027 or Achromobacter_xylosoxidans_NCTC10807__.RAST.CDS.721

95. enoyl-[acyl-carrier-protein] reductase (NADPH) (n-C12:0), EC 1.3.1.10
   H+ + NADPH + trans-Dodec-2-enoyl-[acyl-carrier protein] → Dodecanoyl-ACP (n-C12:0ACP) + NADP+  (cytosol)
   Genes: Achromobacter_xylosoxidans_NCTC10807__.RAST.CDS.861 or Achromobacter_xylosoxidans_NCTC10807__.RAST.CDS.3377

96. 12mttritec2eACP[c][e]:nad[c]P+ oxidoreductase (A-specific), EC 1.3.1.10
   12-methyl-trans-tridec-2-enoyl-ACP + H+ + NADPH → 12-methyl-tridecanoyl-ACP + NADP+  (cytosol)
   Genes: Achromobacter_xylosoxidans_NCTC10807__.RAST.CDS.3377 or Achromobacter_xylosoxidans_NCTC10807__.RAST.CDS.861

97. 12-methyl-trans-tridec-2-enoyl-ACPNAD+ oxidoreductase (A-specific), EC 1.3.1.9
   12-methyl-trans-tridec-2-enoyl-ACP + H+ + NADH → 12-methyl-tridecanoyl-ACP + NAD+  (cytosol)
   Genes: Achromobacter_xylosoxidans_NCTC10807__.RAST.CDS.721 or Achromobacter_xylosoxidans_NCTC10807__.RAST.CDS.5027

98. enoyl-[acyl-carrier-protein] reductase (NADH) (n-C14:0), EC 1.3.1.9
   H+ + NADH + trans-Tetradec-2-enoyl-[acyl-carrier protein] → Myristoyl-ACP (n-C14:0ACP) + NAD+  (cytosol)
   Genes: Achromobacter_xylosoxidans_NCTC10807__.RAST.CDS.5027 or Achromobacter_xylosoxidans_NCTC10807__.RAST.CDS.721

99. enoyl-[acyl-carrier-protein] reductase (NADPH) (n-C14:0), EC 1.3.1.10
   H+ + NADPH + trans-Tetradec-2-enoyl-[acyl-carrier protein] → Myristoyl-ACP (n-C14:0ACP) + NADP+  (cytosol)
   Genes: Achromobacter_xylosoxidans_NCTC10807__.RAST.CDS.861 or Achromobacter_xylosoxidans_NCTC10807__.RAST.CDS.3377

100. 14mtpentdec2eACP[c][e]:nad[c]P+ oxidoreductase (A-specific), EC 1.3.1.10
   14-methyl-trans-pentadec-2-enoyl-ACP + H+ + NADPH → 14-methyl-pentadecanoyl-ACP + NADP+  (cytosol)
   Genes: Achromobacter_xylosoxidans_NCTC10807__.RAST.CDS.861 or Achromobacter_xylosoxidans_NCTC10807__.RAST.CDS.3377

101. 14-methyl-trans-pentadec-2-enoyl-ACPNAD+ oxidoreductase (A-specific), EC 1.3.1.9
   14-methyl-trans-pentadec-2-enoyl-ACP + H+ + NADH → 14-methyl-pentadecanoyl-ACP + NAD+  (cytosol)
   Genes: Achromobacter_xylosoxidans_NCTC10807__.RAST.CDS.721 or Achromobacter_xylosoxidans_NCTC10807__.RAST.CDS.5027

102. enoyl-[acyl-carrier-protein] reductase (NADH) (n-C16:0), EC 1.3.1.9
   H+ + NADH + trans-Hexadec-2-enoyl-[acyl-carrier protein] → NAD+ + Palmitoyl-ACP (n-C16:0ACP)  (cytosol)
   Genes: Achromobacter_xylosoxidans_NCTC10807__.RAST.CDS.5027 or Achromobacter_xylosoxidans_NCTC10807__.RAST.CDS.721

103. enoyl-[acyl-carrier-protein] reductase (NADPH) (n-C16:0), EC 1.3.1.10
   H+ + NADPH + trans-Hexadec-2-enoyl-[acyl-carrier protein] → NADP+ + Palmitoyl-ACP (n-C16:0ACP)  (cytosol)
   Genes: Achromobacter_xylosoxidans_NCTC10807__.RAST.CDS.3377 or Achromobacter_xylosoxidans_NCTC10807__.RAST.CDS.861

104. enoyl-[acyl-carrier-protein] reductase (NADH) (n-C18:0), EC 1.3.1.9
   H+ + NADH + trans-octadec-2-enoyl-[acyl-carrier protein] → NAD+ + Octadecanoyl-ACP (n-C18:0ACP)  (cytosol)
   Genes: Achromobacter_xylosoxidans_NCTC10807__.RAST.CDS.721 or Achromobacter_xylosoxidans_NCTC10807__.RAST.CDS.5027

105. enoyl-[acyl-carrier-protein] reductase (NADPH) (n-C18:0), EC 1.3.1.10
   H+ + NADPH + trans-octadec-2-enoyl-[acyl-carrier protein] → NADP+ + Octadecanoyl-ACP (n-C18:0ACP)  (cytosol)
   Genes: Achromobacter_xylosoxidans_NCTC10807__.RAST.CDS.861 or Achromobacter_xylosoxidans_NCTC10807__.RAST.CDS.3377

106. enoyl-[acyl-carrier-protein] reductase (NADH) (n-C4:0), EC 1.3.1.9
   But-2-enoyl-[acyl-carrier protein] + H+ + NADH → Butyryl-ACP (n-C4:0ACP) + NAD+  (cytosol)
   Genes: Achromobacter_xylosoxidans_NCTC10807__.RAST.CDS.5027 or Achromobacter_xylosoxidans_NCTC10807__.RAST.CDS.721

107. enoyl-[acyl-carrier-protein] reductase (NADPH) (n-C4:0), EC 1.3.1.10
   But-2-enoyl-[acyl-carrier protein] + H+ + NADPH → Butyryl-ACP (n-C4:0ACP) + NADP+  (cytosol)
   Genes: Achromobacter_xylosoxidans_NCTC10807__.RAST.CDS.3377 or Achromobacter_xylosoxidans_NCTC10807__.RAST.CDS.861

108. 4mtpent2eACP[c][e]:nad[c]P+ oxidoreductase (A-specific), EC 1.3.1.10
   4-methyl-trans-pent-2-enoyl-ACP + H+ + NADPH → 4-methyl-pentanoyl-ACP + NADP+  (cytosol)
   Genes: Achromobacter_xylosoxidans_NCTC10807__.RAST.CDS.3377 or Achromobacter_xylosoxidans_NCTC10807__.RAST.CDS.861

109. 4-methyl-trans-pent-2-enoyl-ACPNAD+ oxidoreductase (A-specific), EC 1.3.1.9
   4-methyl-trans-pent-2-enoyl-ACP + H+ + NADH → 4-methyl-pentanoyl-ACP + NAD+  (cytosol)
   Genes: Achromobacter_xylosoxidans_NCTC10807__.RAST.CDS.721 or Achromobacter_xylosoxidans_NCTC10807__.RAST.CDS.5027

110. enoyl-[acyl-carrier-protein] reductase (NADH) (n-C6:0), EC 1.3.1.9
   H+ + NADH + trans-Hex-2-enoyl-[acyl-carrier protein] → Hexanoyl-ACP (n-C6:0ACP) + NAD+  (cytosol)
   Genes: Achromobacter_xylosoxidans_NCTC10807__.RAST.CDS.5027 or Achromobacter_xylosoxidans_NCTC10807__.RAST.CDS.721

111. enoyl-[acyl-carrier-protein] reductase (NADPH) (n-C6:0), EC 1.3.1.10
   H+ + NADPH + trans-Hex-2-enoyl-[acyl-carrier protein] → Hexanoyl-ACP (n-C6:0ACP) + NADP+  (cytosol)
   Genes: Achromobacter_xylosoxidans_NCTC10807__.RAST.CDS.3377 or Achromobacter_xylosoxidans_NCTC10807__.RAST.CDS.861

112. 6mthept2eACP[c][e]:nad[c]P+ oxidoreductase (A-specific), EC 1.3.1.10
   6-methyl-trans-hept-2-enoyl-ACP + H+ + NADPH → 6-methyl-heptanoyl-ACP + NADP+  (cytosol)
   Genes: Achromobacter_xylosoxidans_NCTC10807__.RAST.CDS.3377 or Achromobacter_xylosoxidans_NCTC10807__.RAST.CDS.861

113. 6-methyl-trans-hept-2-enoyl-ACPNAD+ oxidoreductase (A-specific), EC 1.3.1.9
   6-methyl-trans-hept-2-enoyl-ACP + H+ + NADH → 6-methyl-heptanoyl-ACP + NAD+  (cytosol)
   Genes: Achromobacter_xylosoxidans_NCTC10807__.RAST.CDS.721 or Achromobacter_xylosoxidans_NCTC10807__.RAST.CDS.5027

114. enoyl-[acyl-carrier-protein] reductase (NADH) (n-C8:0), EC 1.3.1.9
   H+ + NADH + trans-Oct-2-enoyl-[acyl-carrier protein] → NAD+ + Octanoyl-ACP (n-C8:0ACP)  (cytosol)
   Genes: Achromobacter_xylosoxidans_NCTC10807__.RAST.CDS.5027 or Achromobacter_xylosoxidans_NCTC10807__.RAST.CDS.721

115. enoyl-[acyl-carrier-protein] reductase (NADPH) (n-C8:0), EC 1.3.1.10
   H+ + NADPH + trans-Oct-2-enoyl-[acyl-carrier protein] → NADP+ + Octanoyl-ACP (n-C8:0ACP)  (cytosol)
   Genes: Achromobacter_xylosoxidans_NCTC10807__.RAST.CDS.861 or Achromobacter_xylosoxidans_NCTC10807__.RAST.CDS.3377

Subsystem: Fatty acid synthesis